# Selenocompound metabolism - Monopterus albus (swamp eel)
KEGG pathway malb00450
Organism: Monopterus albus (swamp eel) (Eukaryotes > Animals > Fishes > other Teleostei)
Genes are placed on KEGG's reference pathway by orthology. The organism may not use every step.
Class: Metabolism > Metabolism of other amino acids

## Reactions
* L-Selenocysteine => L-Alanine + Hydrogen selenide. L-Selenocysteine + Reduced acceptor <=> Hydrogen selenide + L-Alanine + Acceptor (R03599, EC 4.4.1.16). Catalysed by selenocysteine lyase: scly (109965689).
* Hydrogen selenide => Selenophosphoric acid. ATP + Hydrogen selenide + H2O <=> AMP + Selenophosphoric acid + Orthophosphate (R03595, EC 2.7.9.3). Catalysed by selenide, water dikinase: sephs1 (109967084), 109969981.
* O-Phosphoseryl-tRNA(Sec) + Selenophosphoric acid => L-Selenocysteinyl-tRNA(Sec). O-Phosphoseryl-tRNA(Sec) + Selenophosphoric acid + H2O <=> L-Selenocysteinyl-tRNA(Sec) + 2 Orthophosphate (R08224, EC 2.9.1.2). Catalysed by O-phospho-L-seryl-tRNASec:L-selenocysteinyl-tRNA synthase: sepsecs (109974271).
* Selenate => Adenylyl selenate. ATP + Selenate <=> Diphosphate + Adenylyl selenate (R04929, EC 2.7.7.4). Catalysed by 3'-phosphoadenosine 5'-phosphosulfate synthase: papss1 (109955556), 109962097.
* Se-Methyl-L-selenocysteine => Methaneselenol. Se-Methyl-L-selenocysteine + H2O <=> Pyruvate + Ammonia + Methaneselenol (R09366, EC 4.4.1.1, 4.4.1.13). Catalysed by kynurenine---oxoglutarate transaminase / cysteine-S-conjugate beta-lyase / glutamine---phenylpyruvate transaminase: kyat3 (109965770), kyat1 (109971345); cystathionine gamma-lyase: cth (109958292).
* Se-Methyl-L-selenocysteine => Methylselenopyruvate. Se-Methyl-L-selenocysteine + 4-Methylthio-2-oxobutanoic acid <=> Methylselenopyruvate + L-Methionine (R09373, EC 2.6.1.-). Catalysed by kynurenine---oxoglutarate transaminase / cysteine-S-conjugate beta-lyase / glutamine---phenylpyruvate transaminase: kyat3, kyat1.
* L-Selenocystathionine => Selenohomocysteine. L-Selenocystathionine + H2O <=> Selenohomocysteine + Ammonia + Pyruvate (R04941, EC 4.4.1.13). Catalysed by kynurenine---oxoglutarate transaminase / cysteine-S-conjugate beta-lyase / glutamine---phenylpyruvate transaminase: kyat3, kyat1.
* Selenohomocysteine => L-Selenomethionine. Selenohomocysteine + 5-Methyltetrahydropteroyltri-L-glutamate <=> L-Selenomethionine + Tetrahydropteroyltri-L-glutamate (R09365, EC 2.1.1.13). Catalysed by 5-methyltetrahydrofolate--homocysteine methyltransferase: mtr (109966693).
* L-Selenomethionine => Methaneselenol. L-Selenomethionine + H2O <=> Methaneselenol + Ammonia + 2-Oxobutanoate (R04770, EC 4.4.1.1). Catalysed by cystathionine gamma-lyase: cth.
* L-Selenomethionine => Selenomethionyl-tRNA(Met). ATP + L-Selenomethionine + tRNA(Met) <=> AMP + Diphosphate + Selenomethionyl-tRNA(Met) (R04773, EC 6.1.1.10). Catalysed by methionyl-tRNA synthetase: mars2 (109956077), mars1 (109967344).
* Selenite => Hydrogen selenide. Hydrogen selenide + 3 NADP+ + 3 H2O <=> Selenite + 3 NADPH + 5 H+ (R03596, EC 1.8.1.9). Catalysed by thioredoxin reductase (NADPH): txnrd2.2 (109954851), txnrd3 (109956145).
* L-Seryl-tRNA(Sec) => O-Phosphoseryl-tRNA(Sec). L-Seryl-tRNA(Sec) + ATP <=> O-Phosphoseryl-tRNA(Sec) + ADP (R08223, EC 2.7.1.164). Catalysed by O-phosphoseryl-tRNA(Sec) kinase: pstk (109962967).
* Methylselenic acid => Methaneselenol. 2 NADPH + 2 H+ + Methylselenic acid <=> 2 NADP+ + 2 H2O + Methaneselenol (R09372, EC 1.8.1.9). Catalysed by thioredoxin reductase (NADPH): txnrd2.2, txnrd3.
